# Lipid metabolism > lipid A biosynthesis

Organism: Glycine max
Source: MapMan bin assignment (PLAZA 5.0)

Lipid metabolism > lipid A biosynthesis > UDP-N-acetylglucosamine O-acyltransferase (LpxA) (2):
LOC100788388 LOC100798746

Lipid metabolism > lipid A biosynthesis > UDP-3-O-acyl N-acetylglucosamine deacetylase (LpxC) (3):
- Glyma.02G085100
- Glyma.13G258800
- Glyma.13G368200

Lipid metabolism > lipid A biosynthesis > UDP-3-O-(3-hydroxymyristoyl)glucosamine N-acyltransferase (LpxD) (2):
- LOC100815716 (probable UDP-3-O-acylglucosamine N-acyltransferase 2, mitochondrial)
- LOC100816896 (probable UDP-3-O-acylglucosamine N-acyltransferase 2, mitochondrial)

Lipid metabolism > lipid A biosynthesis > lipid-A-disaccharide synthase (LpxB) (1):
LOC100803768

Lipid metabolism > lipid A biosynthesis > tetra-acyl-disaccharide kinase (LpxK) (3):
Glyma.18G095150, Glyma.18G095300, LOC100789612

Lipid metabolism > lipid A biosynthesis > 3-deoxy-D-manno-octulosonic acid (Kdo) transferase (KdtA) (2):
LOC100777469 LOC100809456

Identifier: 5.6
Parent bin: Lipid metabolism
Child terms with annotated genes: Lipid metabolism > lipid A biosynthesis > UDP-N-acetylglucosamine O-acyltransferase (LpxA) (2); Lipid metabolism > lipid A biosynthesis > UDP-3-O-acyl N-acetylglucosamine deacetylase (LpxC) (3); Lipid metabolism > lipid A biosynthesis > UDP-3-O-(3-hydroxymyristoyl)glucosamine N-acyltransferase (LpxD) (2); Lipid metabolism > lipid A biosynthesis > lipid-A-disaccharide synthase (LpxB) (1); Lipid metabolism > lipid A biosynthesis > tetra-acyl-disaccharide kinase (LpxK) (3); Lipid metabolism > lipid A biosynthesis > 3-deoxy-D-manno-octulosonic acid (Kdo) transferase (KdtA) (2)
